Valine, leucine, and isoleucine metabolism in Kineosphaera limosa NBRC 100340
Subsystem of EMBL GEMs Kineosphaera limosa NBRC 100340, a genome-scale metabolic model of Kineosphaera limosa NBRC 100340. It holds 19 reactions and 18 genes.
The model file names no subsystems; reactions are grouped by the subsystem or pathway that their identifiers have in BiGG, VMH, KEGG or MetaCyc, so a group may be only a fragment of its pathway.

- H2O + (S)-3-Hydroxyisobutyryl-CoA → CoA + H+ + 3-Hydroxy-2-methylpropanoate in the cytosol. 3-hydroxyisobutyryl-CoA hydrolase (EC 3.1.2.4), encoded by WP_006590688.1.
- NAD+ + 3-Hydroxy-2-methylpropanoate → H+ + NADH + (S)-Methylmalonate semialdehyde in the cytosol. 3-hydroxyisobutyrate dehydrogenase (EC 1.1.1.35), encoded by WP_006590768.1 or WP_006591625.1.
- H+ + 2 Pyruvate → (S)-2-Acetolactate + CO2 in the cytosol. Acetolactate synthase (EC 2.2.1.6), encoded by WP_006592256.1 and WP_083876017.1.
- (R)-2,3-Dihydroxy-3-methylbutanoate + NADP+ ⇌ (S)-2-Acetolactate + H+ + NADPH in the cytosol. Ketol-acid reductoisomerase (2,3-dihydroxy-3-methylbutanoate) (EC 1.1.1.86), encoded by WP_006592257.1.
- O2 + 2 Isobutyryl-CoA → 2 H2O + 2 2-Methylprop-2-enoyl-CoA in the cytosol. Acyl CoA dehydrogenase  isobutyryl CoA (EC 1.3.99.2), encoded by WP_006593293.1.
- (R)-2,3-Dihydroxy-3-methylbutanoate → 3-Methyl-2-oxobutanoate + H2O in the cytosol. Dihydroxy-acid dehydratase (2,3-dihydroxy-3-methylbutanoate) (EC 4.2.1.9), encoded by WP_006592254.1.
- 3-Methyl-2-oxobutanoate + Acetyl-CoA + H2O → 3-Carboxy-3-hydroxy-4-methylpentanoate + CoA + H+ in the cytosol. 2-isopropylmalate synthase (EC 2.3.3.13), encoded by WP_006591680.1.
- 2-Isopropylmaleate + H2O ⇌ 3-Carboxy-3-hydroxy-4-methylpentanoate in the cytosol. 2-isopropylmalate hydratase (EC 4.2.1.33), encoded by WP_006594151.1 and WP_006594152.1.
- H2O + NAD+ + L-Valine ⇌ 3-Methyl-2-oxobutanoate + H+ + NADH + Ammonium in the cytosol. Valine dehydrogenase (EC 1.4.1.23, 1.4.1.9), encoded by WP_006591504.1.
- 2-Oxoglutarate + L-Valine ⇌ 3-Methyl-2-oxobutanoate + L-Glutamate in the cytosol. Valine transaminase (EC 2.6.1.6), encoded by WP_006594170.1.
- 2-Oxoglutarate + L-Isoleucine ⇌ (S)-3-Methyl-2-oxopentanoate + L-Glutamate in the cytosol. Isoleucine transaminase (EC 2.6.1.42), encoded by WP_006594170.1.
- 2-Oxoglutarate + L-Leucine ⇌ 4-Methyl-2-oxopentanoate + L-Glutamate in the cytosol. Leucine transaminase (EC 2.6.1.67), encoded by WP_006594170.1.
- H2O + L-Leucine + NAD+ ⇌ 4-Methyl-2-oxopentanoate + H+ + NADH + Ammonium in the cytosol. L leucine dehydrogenase (EC 1.4.1.9), encoded by WP_006591504.1.
- 3-Carboxy-2-hydroxy-4-methylpentanoate + NAD+ → 3-Carboxy-4-methyl-2-oxopentanoate + H+ + NADH in the cytosol. 3-isopropylmalate dehydrogenase (EC 1.1.1.85), encoded by WP_006594171.1 or WP_006594370.1.
- 3-Carboxy-4-methyl-2-oxopentanoate + H+ → 4-Methyl-2-oxopentanoate + CO2 in the cytosol. 2-Oxo-4-methyl-3-carboxypentanoate decarboxylation (EC 1.1.1.85), spontaneous (no gene).
- 3-Carboxy-2-hydroxy-4-methylpentanoate ⇌ 2-Isopropylmaleate + H2O in the cytosol. 3-isopropylmalate dehydratase (EC 4.2.1.33), encoded by WP_006594151.1 and WP_006594152.1.
- L-Threonine → 2-Oxobutanoate + Ammonium in the cytosol. L-threonine deaminase (EC 4.3.1.19), encoded by WP_006591822.1 or WP_006592402.1 or WP_083875855.1.
- 2-Oxobutanoate + H+ + Pyruvate → (S)-2-Aceto-2-hydroxybutanoate + CO2 in the cytosol. 2-aceto-2-hydroxybutanoate synthase (EC 2.2.1.6), no gene assigned.
- (S)-2-Aceto-2-hydroxybutanoate + H+ + NADPH ⇌ (R)-2,3-Dihydroxy-3-methylpentanoate + NADP+ in the cytosol. Ketol-acid reductoisomerase (2-Acetolactate) (EC 1.1.1.86), encoded by WP_006592257.1.

Genes: WP_006590688.1, WP_006592256.1, WP_083876017.1, WP_006593293.1, WP_006592254.1, WP_006590768.1, WP_006591625.1, WP_006594170.1, WP_006594171.1, WP_006594370.1, WP_006594151.1, WP_006594152.1, WP_006591680.1, WP_006592257.1, WP_006591504.1, WP_006591822.1, WP_006592402.1, WP_083875855.1